Transport, Outer Membrane in Nocardia miyunensis NBRC 108239
Subsystem of EMBL GEMs Nocardia miyunensis NBRC 108239, a genome-scale metabolic model of Nocardia miyunensis NBRC 108239. It holds 12 reactions and 1 gene.
The model file names no subsystems; reactions are grouped by the subsystem or pathway that their identifiers have in BiGG, VMH, KEGG or MetaCyc, so a group may be only a fragment of its pathway.

1. Ketogluconate transport via diffusion  extracellular to periplasm
   2-Dehydro-D-gluconate [extracellular space] <=> 2-Dehydro-D-gluconate [periplasm]

2. DHCINM transport via diffusion  extracellular to periplasm
   3,4-Dihydroxy-trans-cinnamate [extracellular space] <=> 3,4-Dihydroxy-trans-cinnamate [periplasm]

3. Adenosine transport via diffusion (extracellular to periplasm)
   Adenosine [extracellular space] <=> Adenosine [periplasm]

4. Arsenate transporter (extracellular to periplasm)
   Arsenate [extracellular space] <=> Arsenate [periplasm]

5. Benzoate transport via diffusion (extracellular to periplasm)
   Benzoate [extracellular space] <=> Benzoate [periplasm]

6. CHOLS LPAREN ex RPAREN
   Choline sulfate [extracellular space] <=> Choline sulfate [periplasm]

7. Ferulate transport via diffusion  extracellular to periplasm
   Ferulate [extracellular space] <=> Ferulate [periplasm]

8. 4-hydroxyphenylacetate transport via diffusion (extracellular to periplasm)
   4-Hydroxyphenylacetate [extracellular space] <=> 4-Hydroxyphenylacetate [periplasm]
   Genes: WP_067663702.1

9. Xylt1
   M-Xylene [extracellular space] <=> M-Xylene [periplasm]

10. Protoheme transport irreversible out via diffusion (periplasm to extracellular)
   Protoheme [periplasm] => Protoheme [extracellular space]

11. P Xylt1
   P-methyltoluene [extracellular space] <=> P-methyltoluene [periplasm]

12. T4HCINNM transport via diffusion  extracellular to periplasm
   Trans 4 Hydroxycinnamate [extracellular space] <=> Trans 4 Hydroxycinnamate [periplasm]